FMN biosynthesis in Sphenodon punctatus

Class: Cofactor biosynthesis. Proteins placed by automatic annotation (unreviewed entries).

Sub-pathway: FMN from riboflavin (ATP route)
Step 1 of 1: riboflavin kinase (EC 2.7.1.26). Genes: ENSSPUG00000015243.1 (A0A8D0HC65)
  riboflavin + ATP = FMN + ADP + H(+) [RHEA:14357]
